Organism: Quercus lobata
Source: MapMan bin assignment (PLAZA 5.0)

Channel (1):
TOC75-III

Receptor GTPase (5):
QL06p008959, LOC115967978, LOC115972375, LOC115968015, TOC90

Regulatory factor (1):
- J8 (Chaperone DnaJ-domain superfamily protein)

Regulatory kinase (3):
LOC115974932, QL03p020405, QL05p030840

MapMan bin: Protein translocation > chloroplast > outer envelope TOC translocation system
Identifier: 23.1.2
Parent bin: Protein translocation > chloroplast
Child terms with annotated genes: Protein translocation > chloroplast > outer envelope TOC translocation system > translocation channel (Toc75-III) (1); Protein translocation > chloroplast > outer envelope TOC translocation system > receptor GTPase (Toc90/120/132/159) (5); Protein translocation > chloroplast > outer envelope TOC translocation system > regulatory factor (Toc12) (1); Protein translocation > chloroplast > outer envelope TOC translocation system > regulatory kinase (KOG1) (3)
